Heme O biosynthesis in Ancylomarina salipaludis

Class: Porphyrin-containing compound metabolism. Proteins placed by automatic annotation (unreviewed entries).

Sub-pathway: heme O from protoheme
Step 1 of 1: heme o synthase (EC 2.5.1.141). Genes: ctaB (EO244_15995, A0A4Q1JHY4)
  heme b + (2E,6E)-farnesyl diphosphate + H2O = Fe(II)-heme o + diphosphate [RHEA:28070]
